One subsystem of AGORA2 Photobacterium angustum S14, a genome-scale metabolic model of Photobacterium angustum S14, version 2.01: 19 reactions and 24 genes.
Reactions are grouped by the subsystem they have in other AGORA2 strains.

1. aconitase (half-reaction A, Citrate hydro-lyase), EC 4.2.1.3
   Citrate <=> cis-Aconitate + H2O  (cytoplasm)
   Genes: Photobacterium_angustum_S14__.RAST.CDS.694 or (Photobacterium_angustum_S14__.RAST.CDS.694 and unknown gene)

2. aconitase (half-reaction B, Isocitrate hydro-lyase), EC 4.2.1.3
   cis-Aconitate + H2O <=> Isocitrate  (cytoplasm)
   Genes: Photobacterium_angustum_S14__.RAST.CDS.694 or (Photobacterium_angustum_S14__.RAST.CDS.694 and unknown gene)

3. Isocitrate lyase, EC 4.1.3.1
   Isocitrate => glyoxylate + Succinate  (cytoplasm)
   Genes: Photobacterium_angustum_S14__.RAST.CDS.2591

4. succinate dehydrogenase, EC 1.3.5.2
   FAD + Succinate <=> FADH2 + Fumarate  (cytoplasm)
   Genes: Photobacterium_angustum_S14__.RAST.CDS.1186 or Photobacterium_angustum_S14__.RAST.CDS.1187 or (unknown gene and (Photobacterium_angustum_S14__.RAST.CDS.1189 or Photobacterium_angustum_S14__.RAST.CDS.71) and (Photobacterium_angustum_S14__.RAST.CDS.70 or Photobacterium_angustum_S14__.RAST.CDS.1188)) or Photobacterium_angustum_S14__.RAST.CDS.73 or Photobacterium_angustum_S14__.RAST.CDS.4134 or Photobacterium_angustum_S14__.RAST.CDS.4133 or Photobacterium_angustum_S14__.RAST.CDS.72

5. fumarate reductase, EC 1.3.99.1
   Fumarate + Menaquinol 8 => Menaquinone 8 + Succinate  (cytoplasm)
   Genes: Photobacterium_angustum_S14__.RAST.CDS.1188 or Photobacterium_angustum_S14__.RAST.CDS.70 or (unknown gene and (Photobacterium_angustum_S14__.RAST.CDS.4133 or Photobacterium_angustum_S14__.RAST.CDS.4134) and Photobacterium_angustum_S14__.RAST.CDS.1187 and Photobacterium_angustum_S14__.RAST.CDS.72 and Photobacterium_angustum_S14__.RAST.CDS.1186 and Photobacterium_angustum_S14__.RAST.CDS.73) or ((Photobacterium_angustum_S14__.RAST.CDS.70 or Photobacterium_angustum_S14__.RAST.CDS.1188) and (Photobacterium_angustum_S14__.RAST.CDS.1189 or Photobacterium_angustum_S14__.RAST.CDS.71))

6. succinate dehydrogenase (irreversible), EC 1.3.5.2
   Ubiquinone-8 + Succinate => Fumarate + Ubiquinol-8  (cytoplasm)
   Genes: Photobacterium_angustum_S14__.RAST.CDS.70 or Photobacterium_angustum_S14__.RAST.CDS.1188 or (Photobacterium_angustum_S14__.RAST.CDS.1186 and Photobacterium_angustum_S14__.RAST.CDS.73 and unknown gene and (Photobacterium_angustum_S14__.RAST.CDS.4133 or Photobacterium_angustum_S14__.RAST.CDS.4134) and Photobacterium_angustum_S14__.RAST.CDS.1187 and Photobacterium_angustum_S14__.RAST.CDS.72) or ((Photobacterium_angustum_S14__.RAST.CDS.70 or Photobacterium_angustum_S14__.RAST.CDS.1188) and (Photobacterium_angustum_S14__.RAST.CDS.71 or Photobacterium_angustum_S14__.RAST.CDS.1189))

7. fumarate reductase, EC 1.3.99.1
   2-Demethylmenaquinol 8 + Fumarate => 2-Demethylmenaquinone 8 + Succinate  (cytoplasm)
   Genes: Photobacterium_angustum_S14__.RAST.CDS.70 or Photobacterium_angustum_S14__.RAST.CDS.1188 or (Photobacterium_angustum_S14__.RAST.CDS.1186 and Photobacterium_angustum_S14__.RAST.CDS.73 and (Photobacterium_angustum_S14__.RAST.CDS.4133 or Photobacterium_angustum_S14__.RAST.CDS.4134) and unknown gene and Photobacterium_angustum_S14__.RAST.CDS.1187 and Photobacterium_angustum_S14__.RAST.CDS.72) or ((Photobacterium_angustum_S14__.RAST.CDS.70 or Photobacterium_angustum_S14__.RAST.CDS.1188) and (Photobacterium_angustum_S14__.RAST.CDS.71 or Photobacterium_angustum_S14__.RAST.CDS.1189))

8. succinyl-CoA synthetase (ADP-forming), EC 6.2.1.5
   ATP + CoA + Succinate <=> ADP + phosphate + Succinyl-CoA  (cytoplasm)
   Genes: Photobacterium_angustum_S14__.RAST.CDS.1192 and Photobacterium_angustum_S14__.RAST.CDS.1193

9. 2-oxoglutarate synthase (rev), EC 1.2.7.3
   CO2 + Reduced ferredoxin + Succinyl-CoA <=> 2-Oxoglutarate + CoA + Oxidized ferredoxin + H+  (cytoplasm)
   Genes: Photobacterium_angustum_S14__.RAST.CDS.1857 or Photobacterium_angustum_S14__.RAST.CDS.1856

10. 2-oxoglutarate dehydrogenase, EC 1.2.4.2
   2-Oxoglutarate + H+ + Thiamine diphosphate => 3-Carboxy-1-hydroxypropyl-ThPP + CO2  (cytoplasm)
   Genes: Photobacterium_angustum_S14__.RAST.CDS.1190

11. 3-Carboxy-1-hydroxypropyl-ThPP:lipoamide, EC 1.2.4.2
   3-Carboxy-1-hydroxypropyl-ThPP + lipoamide <=> S-Succinyldihydrolipoamide + Thiamine diphosphate  (cytoplasm)
   Genes: Photobacterium_angustum_S14__.RAST.CDS.1190

12. succinyl-CoA:enzyme N6-(dihydrolipoyl)lysine S-succinyltransferase, irreversible
   dihydrolipoamide + Succinyl-CoA => S-Succinyldihydrolipoamide + CoA  (cytoplasm)
   Genes: Photobacterium_angustum_S14__.RAST.CDS.1191

13. fumarate reductase, EC 1.3.99.1
   Fumarate + Ubiquinol-8 => Ubiquinone-8 + Succinate  (cytoplasm)

14. Fumarase, EC 4.2.1.2
   Fumarate + H2O <=> L-malate  (cytoplasm)
   Genes: Photobacterium_angustum_S14__.RAST.CDS.1389 or Photobacterium_angustum_S14__.RAST.CDS.3977

15. Malate Dehydrogenase, EC 1.1.1.299, 1.1.1.37
   L-malate + NAD+ <=> H+ + NADH + Oxaloacetate  (cytoplasm)
   Genes: Photobacterium_angustum_S14__.RAST.CDS.2894

16. Oxaloacetate synthase, reversible, EC 2.3.3.1, 2.3.3.3, 4.1.3.7
   Citrate + CoA + H+ <=> Acetyl-CoA + H2O + Oxaloacetate  (cytoplasm)
   Genes: Photobacterium_angustum_S14__.RAST.CDS.1185

17. phosphoenolpyruvate carboxykinase, EC 4.1.1.49
   ATP + Oxaloacetate => ADP + CO2 + Phosphoenolpyruvate  (cytoplasm)
   Genes: Photobacterium_angustum_S14__.RAST.CDS.504

18. malic enzyme (NAD), EC 1.1.1.38
   L-malate + NAD+ => CO2 + NADH + Pyruvate  (cytoplasm)
   Genes: Photobacterium_angustum_S14__.RAST.CDS.1672

19. succinate dehyrdogenase, EC 1.3.99.1
   FADH2 + Ubiquinone-8 <=> FAD + Ubiquinol-8  (cytoplasm)
   Genes: ((Photobacterium_angustum_S14__.RAST.CDS.70 or Photobacterium_angustum_S14__.RAST.CDS.1188) and (Photobacterium_angustum_S14__.RAST.CDS.1189 or Photobacterium_angustum_S14__.RAST.CDS.71)) or Photobacterium_angustum_S14__.RAST.CDS.1186 or Photobacterium_angustum_S14__.RAST.CDS.1187

Subsystem: Citric acid cycle